Pentose phosphate pathway in Vitreoscilla filiformis ATCC 15551

Genome GCF_002222655.1 (Betaproteobacteria); 5 of 8 orthologous groups present.

- Zwf, Glucose-6-phosphate dehydrogenase (COG0364; EC 1.1.1.49): VITFI_RS01365 (WP_198301692.1, 485 aa)
  D-glucose 6-phosphate + NADP(+) = 6-phospho-D-glucono-1,5-lactone + NADPH + H(+)
- Rpe, Ribulose-5-phosphate 3-epimerase (COG0036; EC 5.1.3.1): VITFI_RS03885 (WP_089415870.1, 227 aa)
  D-ribulose 5-phosphate = D-xylulose 5-phosphate
- RpiA, Ribose 5-phosphate isomerase A (COG0120; EC 5.3.1.6): VITFI_RS11815 (WP_089417130.1, 222 aa)
  aldehydo-D-ribose 5-phosphate = D-ribulose 5-phosphate
- TktA, Transketolase (COG0021; EC 2.2.1.1): VITFI_RS01640 (WP_089417912.1, 670 aa), VITFI_RS03020 (WP_089415751.1, 676 aa)
  D-sedoheptulose 7-phosphate + D-glyceraldehyde 3-phosphate = aldehydo-D-ribose 5-phosphate + D-xylulose 5-phosphate
- TalB, Transaldolase (COG0176; EC 2.2.1.2): VITFI_RS01360 (WP_089415470.1, 315 aa)
  D-sedoheptulose 7-phosphate + D-glyceraldehyde 3-phosphate = D-erythrose 4-phosphate + beta-D-fructose 6-phosphate
Not found in this genome: Pgl (COG0363), Gnd (COG0362), RpiB (COG0698)
